Type III secretion system in Mangrovibacillus cuniculi R1DC41

Genome GCF_015482585.1 (Bacilli); 6 of 37 orthologous groups present.

- FlgN, Flagellar biosynthesis/type III secretory pathway chaperone FlgN (COG3418): G8O30_RS11445 (WP_239672186.1, 160 aa)
- MltE, Lytic murein transglycosylase or regulatory protein (may contain LysM/invasin domain), includes type III secretion system proteins IagB/IpgF/YsaH (COG0741): G8O30_RS16085 (WP_275576516.1, 206 aa)
- SctL, Flagellar biosynthesis/Type III secretion system stator protein FliH/YscL/OrgB/HrpE, SctL family (COG1317): G8O30_RS04885 (WP_239673867.1, 261 aa)
- SctN, Flagellar biosynthesis/Type III secretion system ATPase FliI/YscN/InvC/EscN, SctN family (COG1157): G8O30_RS04890 (WP_239673868.1, 438 aa)
- SctQ, Flagellar biosynthesis/Type III secretion system protein FliN/YscQ/SpaO/HrcQ, SctQ family (COG1886): G8O30_RS04940 (WP_239673878.1, 408 aa)
- YlqH, Type III secretion system substrate exporter, FlhB-like (COG2257): G8O30_RS04815 (WP_239673853.1, 90 aa)
Not found in this genome: LcrH (COG6021), LcrQ (COG6030), SctA (COG6009), SctB (COG6010), SctD (COG6011), SctE (COG5613), SctF (COG6012), SctG (COG3126), SctI (COG6013), SctJ (COG4669), SctK (COG6014), SctO (COG6015), SctP (COG6016), SctR (COG4790), SctS (COG4794), SctT (COG4791), SctU (COG4792), SctV (COG4789), SctW (COG6017), SycN (COG6023), TyeA (COG6024), YopE (COG6025), YopH (COG5599), YopM (COG4886), YopP (COG6026), YopR (COG6028), YopT (COG6029), YscB (COG6020), YscE (COG6019), YscG (COG6018), YscX (COG6022)
